Pathway: Arginine biosynthesis - Mycoplasma anseris
KEGG pathway mane00220
Organism: Mycoplasma anseris (Prokaryotes > Bacteria > Mycoplasmatota > Metamycoplasma)
Genes are placed on KEGG's reference pathway by orthology. The organism may not use every step.
Only part of this genome's gene assignments is listed here.
Class: Metabolism > Amino acid metabolism

Reactions
* Carbamoyl phosphate => L-Citrulline. Carbamoyl phosphate + L-Ornithine <=> Orthophosphate + L-Citrulline (R01398, EC 2.1.3.3). Catalysed by ornithine carbamoyltransferase: argF (DP065_02700).
* L-Arginine <=> L-Citrulline. L-Arginine + H2O <=> L-Citrulline + Ammonia (R00552, EC 3.5.3.6). Catalysed by arginine deiminase: arcA (DP065_00780).
